Vesicle trafficking > post-Golgi trafficking > vesicle tethering > TRAPP-II complex-specific components > component TRAPPC13
Zostera marina, MapMan bin assignment (PLAZA 5.0)

Identifier: 22.3.4.6.4
Parent bin: Vesicle trafficking > post-Golgi trafficking > vesicle tethering > TRAPP-II complex-specific components

Genes assigned to this bin (1):
- Zosma05g24120
